Type II secretion/Type IV pili in Halopseudomonas nanhaiensis SCS 2-3

Genome GCF_020025155.1 (Gammaproteobacteria); 22 of 27 orthologous groups present.

- FimT, Type IV pilus assembly protein FimT or FimU (COG4970): KEM63_RS03325 (WP_223654787.1, 175 aa), KEM63_RS03330 (WP_223654788.1, 160 aa)
- GspC, Type II secretion system/type IV pili GspC/PulC/PilP protein, contains PDZ domain (COG3031): KEM63_RS11850 (WP_223651880.1, 287 aa)
- GspD, Type II/type III secretion systems/type IV pilus secretin GspD/PulD/PilQ/YscC/InvG/EscC/HrcC,GspD/ SctC family (COG1450): KEM63_RS11845 (WP_223651878.1, 693 aa)
- GspE, Type II secretion system/type IV pilus assembly ATPase GspE/PulE/PilB (COG2804): KEM63_RS02580 (WP_223654656.1, 598 aa), KEM63_RS03475 (WP_223654813.1, 566 aa), KEM63_RS11840 (WP_223651877.1, 503 aa)
- GspF, Type II secretion system/type IV pilus membrane platform protein GspF/PulF/PilC (COG1459): KEM63_RS03470 (WP_223655808.1, 414 aa), KEM63_RS11835 (WP_223651875.1, 403 aa)
- GspL, Type II secretion system/type IV pilus alignment protein GspL/PulL/PilM (COG4972): KEM63_RS01645 (WP_223654352.1, 354 aa)
- GspM, Type II secretion system/type IV pilus alignment protein GspM/PulM/PilN (COG3166): KEM63_RS01650 (WP_223654354.1, 192 aa)
- GspN, Type II secretion system protein GspN/PulN (COG6001): KEM63_RS11795 (WP_223651860.1, 252 aa)
- GspO, Type II secretion system/type IV prepilin peptidase GspO/PulO/PilD (COG1989): KEM63_RS03465 (WP_223654812.1, 290 aa)
- GspO, Type II secretion system/type IV prepilin peptidase GspO/PulO/PilD (COG2165): KEM63_RS11820 (WP_223651870.1, 130 aa), KEM63_RS11830 (WP_223651874.1, 155 aa)
- ComE, Type II secretion system/DNA uptake membrane channel ComE/HofQ (COG4796): KEM63_RS01665 (WP_223654360.1, 726 aa)
- PulJ, Type II secretion system protein PulJ/XcpW (COG4795): KEM63_RS11815 (WP_223651868.1, 205 aa)
- PilO, Type II secretion system/type IV pilus alignment protein PilO (COG3167): KEM63_RS01655 (WP_223654356.1, 207 aa)
- FimV, Type IV pilus assembly protein FimV (COG3170): KEM63_RS07150 (WP_223655501.1, 1018 aa), KEM63_RS07295 (WP_223655529.1, 721 aa)
- PilE, Type IV pilus minor pilin/pseudopilin PilE (COG4968): KEM63_RS03360 (WP_279346899.1, 134 aa), KEM63_RS14095 (WP_223652720.1, 136 aa)
- PilF, Type IV pilus assembly pilotin PilF, contains TPR repeats (COG3063): KEM63_RS03030 (WP_223654735.1, 253 aa), KEM63_RS14200 (WP_223652761.1, 581 aa)
- PilJ, PilJ domain of type IV pilus chemoreceptor PilJ (COG6004): KEM63_RS15975 (WP_223653399.1, 679 aa)
- PilT, Type IV pilus retraction ATPase PilT/PilU (COG2805): KEM63_RS16055 (WP_223653432.1, 344 aa)
- PilV, Type IV pilus minor pilin/pseudopilin PilV (COG4967): KEM63_RS03335 (WP_223654789.1, 136 aa), KEM63_RS14115 (WP_223652727.1, 153 aa)
- PilW, Type IV pilus minor pilin/pseudopilin PilW (COG4966): KEM63_RS03340 (WP_223654790.1, 329 aa), KEM63_RS14110 (WP_223652725.1, 260 aa)
- PilX, Type IV pilus assembly protein PilX (COG4726): KEM63_RS03345 (WP_223654791.1, 188 aa), KEM63_RS14105 (WP_223652724.1, 165 aa)
- PilY1, Type IV pilus tip-associated adhesin PilY1 (COG3419): KEM63_RS03350 (WP_223654792.1, 1109 aa), KEM63_RS14100 (WP_223652722.1, 969 aa)
Not found in this genome: EpsS (COG6003), GspS (COG6002), PilA (COG4969), PilX2 (COG6006), PilY2 (COG6005)
